Target: BEX4
Organism: Homo sapiens
Evidence: text mining, prediction, high-throughput screens or automatic expansion of pathway diagrams; not curated as such by hand
Identifier: Q9NWD9
Protein name: Protein BEX4

Text-mined or predicted regulation:
1. Transcription factors without a cited paper, each regulates transcription of BEX4: CTCF, FOXA1, TFAP2C [PAZAR, DoRothEA confidence D]